FMN biosynthesis in Methanosarcina spelaei

Class: Cofactor biosynthesis. Proteins placed by automatic annotation (unreviewed entries).

Sub-pathway: FMN from riboflavin (CTP route)
Step 1 of 1: CTP-dependent riboflavin kinase (EC 2.7.1.161). Genes: ribK (ASJ81_04295, A0A2A2HUY5)
  riboflavin + CTP = CDP + FMN + H(+) [RHEA:25021]
